Purine and Pyrimidine Biosynthesis in Duganella sacchari Sac 22
Subsystem of EMBL GEMs Duganella sacchari Sac 22, a genome-scale metabolic model of Duganella sacchari Sac 22. It holds 25 reactions and 25 genes.
The model file names no subsystems; reactions are grouped by the subsystem or pathway that their identifiers have in BiGG, VMH, KEGG or MetaCyc, so a group may be only a fragment of its pathway.

reaction | equation | compartment | EC | gene rule | PMID
Adenylosuccinate synthase | L-Aspartate + GTP + IMP => N6-(1,2-Dicarboxyethyl)-AMP + GDP + 2 H+ + Phosphate | cytosol | 6.3.4.4 | WP_072780801.1 | -
Adenylsuccinate lyase | N6-(1,2-Dicarboxyethyl)-AMP <=> AMP + Fumarate | cytosol | 4.3.2.2 | WP_072785593.1 | -
Adenylosuccinate lyase | (S)-2-[5-Amino-1-(5-phospho-D-ribosyl)imidazole-4-carboxamido]succinate <=> 5-Amino-1-(5-Phospho-D-ribosyl)imidazole-4-carboxamide + Fumarate | cytosol | 4.3.2.2 | WP_072785593.1 | -
Phosphoribosylaminoimidazolecarboxamide formyltransferase | 10-Formyltetrahydrofolate + 5-Amino-1-(5-Phospho-D-ribosyl)imidazole-4-carboxamide <=> 5-Formamido-1-(5-phospho-D-ribosyl)imidazole-4-carboxamide + 5,6,7,8-Tetrahydrofolate | cytosol | 2.1.2.3 | WP_072788984.1 | -
IMP cyclohydrolase | H2O + IMP <=> 5-Formamido-1-(5-phospho-D-ribosyl)imidazole-4-carboxamide | cytosol | 3.5.4.10 | WP_072788984.1 | -
Phosphoribosylglycinamide formyltransferase | 10-Formyltetrahydrofolate + N1-(5-Phospho-D-ribosyl)glycinamide <=> N2-Formyl-N1-(5-phospho-D-ribosyl)glycinamide + H+ + 5,6,7,8-Tetrahydrofolate | cytosol | 2.1.2.2 | WP_072782441.1 or WP_072787663.1 | -
Phosphoribosylformylglycinamidine synthase | ATP + N2-Formyl-N1-(5-phospho-D-ribosyl)glycinamide + L-Glutamine + H2O => ADP + 2-(Formamido)-N1-(5-phospho-D-ribosyl)acetamidine + L-Glutamate + H+ + Phosphate | cytosol | 6.3.5.3 | WP_072781732.1 | -
Phosphoribosylaminoimidazole synthase | ATP + 2-(Formamido)-N1-(5-phospho-D-ribosyl)acetamidine => ADP + 5-amino-1-(5-phospho-D-ribosyl)imidazole + 2 H+ + Phosphate | cytosol | 6.3.3.1 | WP_072785902.1 | -
Phosphoribosylaminoimidazole carboxylase | 5-amino-1-(5-phospho-D-ribosyl)imidazole + ATP + Bicarbonate => 5-phosphoribosyl-5-carboxyaminoimidazole + ADP + H+ + Phosphate | cytosol | 6.3.4.18 | WP_072785958.1 | -
Phosphoribosylaminoimidazole carboxylase (mutase rxn) | 5-amino-1-(5-phospho-D-ribosyl)imidazole-4-carboxylate <=> 5-phosphoribosyl-5-carboxyaminoimidazole | cytosol | 5.4.99.18 | WP_072785956.1 | -
Aspartate carbamoyltransferase | L-Aspartate + Carbamoyl phosphate => N-Carbamoyl-L-aspartate + H+ + Phosphate | cytosol | 2.1.3.2 | WP_072790654.1 | -
Dihydroorotase | (S)-Dihydroorotate + H2O <=> N-Carbamoyl-L-aspartate + H+ | cytosol | 3.5.2.3 | WP_072785524.1 or WP_072790656.1 | -
CTP synthase (glutamine) | ATP + L-Glutamine + H2O + UTP => ADP + CTP + L-Glutamate + 2 H+ + Phosphate | cytosol | 6.3.4.2 | WP_072781228.1 | -
Dihydoorotic acid dehydrogenase (quinone8) | (S)-Dihydroorotate + Ubiquinone-8 => Orotate + Ubiquinol-8 | cytosol | - | WP_072787605.1 | -
Orotate phosphoribosyltransferase | Orotidine 5'-phosphate + Diphosphate <=> Orotate + 5-Phospho-alpha-D-ribose 1-diphosphate | cytosol | 2.4.2.10 | WP_072789144.1 | -
Glutamine phosphoribosyldiphosphate amidotransferase | L-Glutamine + H2O + 5-Phospho-alpha-D-ribose 1-diphosphate => L-Glutamate + Diphosphate + 5-Phospho-beta-D-ribosylamine | cytosol | 2.4.2.14 | WP_072781057.1 | -
Phosphoribosylglycinamide synthase | ATP + Glycine + 5-Phospho-beta-D-ribosylamine <=> ADP + N1-(5-Phospho-D-ribosyl)glycinamide + H+ + Phosphate | cytosol | 6.3.4.13 | WP_072789851.1 | -
GAR transformylase-T | ATP + Formate + N1-(5-Phospho-D-ribosyl)glycinamide => ADP + N2-Formyl-N1-(5-phospho-D-ribosyl)glycinamide + H+ + Phosphate | cytosol | 2.1.2.- | WP_072782179.1 | -
Dihydroorotic acid (menaquinone-8) | (S)-Dihydroorotate + Menaquinone 8 => Menaquinol 8 + Orotate | cytosol | - | WP_072787605.1 | -
Dihydoorotic acid dehydrogenase  irreversible | (S)-Dihydroorotate + O2 => Hydrogen peroxide + Orotate | cytosol | 1.3.99.11 | WP_072787605.1 | -
IMP dehydrogenase | H2O + IMP + Nicotinamide adenine dinucleotide => H+ + Nicotinamide adenine dinucleotide - reduced + Xanthosine 5'-phosphate | cytosol | 1.1.1.205 | WP_072783492.1 or WP_072784510.1 or WP_072790138.1 | -
GMP synthase | ATP + Ammonium + Xanthosine 5'-phosphate => AMP + GMP + 2 H+ + Diphosphate | cytosol | 6.3.5.2 | WP_072786280.1 | -
GMP synthase | ATP + L-Glutamine + H2O + Xanthosine 5'-phosphate => AMP + L-Glutamate + GMP + 2 H+ + Diphosphate | cytosol | 6.3.5.2 | WP_072784536.1 or WP_072786280.1 | -
Orotidine-5'-phosphate decarboxylase | H+ + Orotidine 5'-phosphate => CO2 + UMP | cytosol | 4.1.1.23 | WP_072787312.1 | -
Phosphoribosylaminoimidazolesuccinocarboxamide synthase | 5-amino-1-(5-phospho-D-ribosyl)imidazole-4-carboxylate + L-Aspartate + ATP => (S)-2-[5-Amino-1-(5-phospho-D-ribosyl)imidazole-4-carboxamido]succinate + ADP + H+ + Phosphate | cytosol | 6.3.2.6 | WP_072785953.1 | -